Neurod1
Organism: Rattus norvegicus (translated from human by orthology)
Evidence: text mining, prediction, high-throughput screens or automatic expansion of pathway diagrams; not curated as such by hand
Identifier: Q64289
Protein name: Neurogenic differentiation factor 1

Text-mined or predicted regulation:
A6JJR8 acts on Neurod1 [NetworKIN; PMID 17570479]
Cdk1 (Cyclin-dependent kinase 1) acts on Neurod1 [NetworKIN; PMID 17570479]
Cdk2 acts on Neurod1 [NetworKIN; PMID 17570479]
D4A5V8 acts on Neurod1 [NetworKIN; PMID 17570479]
Mapk3 (Mitogen-activated protein kinase 3) acts on Neurod1 [NetworKIN; PMID 17570479]
Neurod1 (Neurogenic differentiation factor 1) induces transcription of Neurod1 [ExTRI; PMID 10366743, 10757813, 14752053, 16855267, 18035054, 19759004, 19952854, 21593321, 21931278, 23110224, 9714454]
Neurog1 (Neurogenin-1) induces transcription of Neurod1 [GEREDB; PMID 16678150, 19578021, 20661473, 9828092]
Neurod2 induces transcription of Neurod1 [ExTRI; PMID 21593321, 8816493]
Pdx1 (Pancreas/duodenum homeobox protein 1) induces transcription of Neurod1 [ExTRI, GEREDB; PMID 17510498, 19245309]
A6K7B1 induces transcription of Neurod1 [ExTRI; PMID 17510498]
D3ZG53 induces transcription of Neurod1 [GEREDB; PMID 17092954]
Esr1 induces transcription of Neurod1 [GEREDB; PMID 20616010]
F1M4Q6 induces transcription of Neurod1 [GEREDB; PMID 16251211]
Foxn4 induces transcription of Neurod1 [GEREDB; PMID 15363391]
Hes1 (Transcription factor HES-1) induces transcription of Neurod1 [ExTRI; PMID 21931278]
Isl1 (Insulin gene enhancer protein ISL-1) induces transcription of Neurod1 [GEREDB; PMID 19619559]
Mafa (Transcription factor MafA) induces transcription of Neurod1 [ExTRI; PMID 17510498]
Neurod6 induces transcription of Neurod1 [ExTRI; PMID 21593321]
Nr0b2 (Nuclear receptor subfamily 0 group B member 2) induces transcription of Neurod1 [ExTRI; PMID 14752053]
Pax6 (Paired box protein Pax-6) induces transcription of Neurod1 [GEREDB; PMID 19223471]
Sp3 induces transcription of Neurod1 [ExTRI; PMID 15118068]
Tcf12 (Transcription factor 12) induces transcription of Neurod1 [ExTRI; PMID 10366743]
Transcription factors without a cited paper, each regulates transcription of Neurod1: A0A8I6AEB9 [ReMap, DoRothEA confidence D]; Egr1, Prdm14, Tfap2c [PAZAR, DoRothEA confidence D]; Suz12 [ENCODE-proximal]
Phosphorylation at Ser259 by Cdk2 [KEA; PMID 17570479]
Phosphorylation at Thr262 by D4A5V8 [KEA; PMID 17570479]
Phosphorylation at Ser274 by Gsk3b [KEA, PhosphoNetworks; PMID 17570479]; Cdk1 [KEA; PMID 17570479]; A6JJR8 [KEA; PMID 17570479]; Mapk3 [KEA; PMID 17570479]; A0A8I6A6S0 [PhosphoNetworks]; Cdk7 [PhosphoNetworks]; Cdk9 [PhosphoNetworks]; Mapkapk5 [PhosphoNetworks]; A6IT15 [PhosphoNetworks]
Phosphorylation at Ser336 by A0A8I5ZXN2 [PhosphoNetworks]